Organism: Pedobacter hartonius. Proteins placed by automatic annotation (unreviewed entries).

Sub-pathway: (R)-pantoate from 3-methyl-2-oxobutanoate
Step 1 of 2: 3-methyl-2-oxobutanoate hydroxymethyltransferase (EC 2.1.2.11). Genes: panB (SAMN05443550_10234, A0A1H3YIY6)
  (6R)-5,10-methylene-5,6,7,8-tetrahydrofolate + 3-methyl-2-oxobutanoate + H2O = 2-dehydropantoate + (6S)-5,6,7,8-tetrahydrofolate [RHEA:11824]

Sub-pathway: beta-alanine from L-aspartate
Step 1 of 1: aspartate 1-decarboxylase (EC 4.1.1.11). Genes: panD (SAMN05443550_102463, A0A1H3ZSE9)
  L-aspartate + H(+) = beta-alanine + CO2 [RHEA:19497]

Sub-pathway: (R)-pantothenate from (R)-pantoate and beta-alanine
Step 1 of 1: pantoate--beta-alanine ligase (AMP-forming) (EC 6.3.2.1). Genes: panC (SAMN05443550_102464, A0A1H3ZRD7)
  (R)-pantoate + beta-alanine + ATP = (R)-pantothenate + AMP + diphosphate + H(+) [RHEA:10912]

Pathway: (R)-pantothenate biosynthesis (cofactor biosynthesis) in Pedobacter hartonius.
